2781599.3 (emmamglass/ProbioticsAndWomensHealth): One carbon pool by folate
Organism: Streptococcus oriscaviae
14 reactions and 11 genes.
The model file names no subsystems; reactions are grouped by the subsystem or pathway that their identifiers have in BiGG, VMH, KEGG or MetaCyc, so a group may be only a fragment of its pathway.
Identifiers like lki:LKI_09915 are KEGG genes, often of other species, which seem to stand in for this genome's matching genes.

reaction | equation | compartment | EC | gene rule | PMID
5-Formyltetrahydrofolate Cyclo-Ligase | 5-Formyltetrahydrofolate + ATP → 5-10-Methenyltetrahydrofolate + ADP + Phosphate | cytosol | 6.3.3.2 | lki:LKI_09915 or rum:CK1_06990 or ssut:TL13_1848 | -
Methenyltetrahydrofolate Cyclohydrolase | H+ + 10-Formyltetrahydrofolate ⇌ H2O + 5-10-Methenyltetrahydrofolate | cytosol | 3.5.4.9 | srp:SSUST1_0497 | -
Methylenetetrahydrofolate Dehydrogenase (Nadp+) | NADPH + 5-10-Methenyltetrahydrofolate ⇌ NADP + 5-10-Methylenetetrahydrofolate | cytosol | 1.5.1.5 | srp:SSUST1_0497 | -
5-Methyltetrahydrofolate:Nad+ Oxidoreductase | 5-10-Methylenetetrahydrofolate + NADH + H+ ⇌ 5-Methyltetrahydrofolate + NAD | cytosol | 1.5.1.20 | sst:SSUST3_1616 | -
5,10-methylenetetrahydrofolate reductase (FADH)-(NADP) | NADPH + H+ + 5-10-Methylenetetrahydrofolate ⇌ NADP + 5-Methyltetrahydrofolate | cytosol | 1.5.1.20 | sst:SSUST3_1616 | -
N2-Formyl-N1-(5-phospho-D-ribosyl)glycinamide formyltransferase | N-Formyl-GAR + 2 H+ + Tetrahydrofolate ⇌ H2O + 5-10-Methenyltetrahydrofolate + GAR | cytosol | 2.1.2.2 | ssb:SSUBM407_0029 | -
10-Formyltetrahydrofolate:L-methionyl-tRNA N-formyltransferase | L-Methionyl-tRNA + 10-Formyltetrahydrofolate ⇌ N-Formylmethionyl-tRNA + H+ + Tetrahydrofolate | cytosol | 2.1.2.9 | eat:EAT1b_2867 or tmr:Tmar_0918 or srq:SR187_2000 | -
5,6,7,8-Tetrahydrofolate:Nadp+ Oxidoreductase | Folate + 2 NADPH + 2 H+ ⇌ 2 NADP + Tetrahydrofolate | cytosol | 1.5.1.3 | srq:SR187_5205 | -
5,6,7,8-tetrahydrofolate:NADP+ oxidoreductase | NADP + Tetrahydrofolate ⇌ NADPH + H+ + Dihydrofolate | cytosol | 1.5.1.3 | srq:SR187_5205 | -
Dihydrofolate:NAD+ oxidoreductase | NAD + Dihydrofolate ⇌ NADH + H+ + Folate | cytosol | 1.5.1.3 | srq:SR187_5205 | -
5,6,7,8-Tetrahydrofolate:NAD+ oxidoreductase | 2 NAD + Tetrahydrofolate ⇌ 2 NADH + 2 H+ + Folate | cytosol | 1.5.1.3 | srq:SR187_5205 | -
Dihydrofolate:NADP+ oxidoreductase | NADP + Dihydrofolate ⇌ NADPH + H+ + Folate | cytosol | 1.5.1.3 | srq:SR187_5205 | -
5,6,7,8-Tetrahydrofolate:NAD+ oxidoreductase | NADH + H+ + Dihydrofolate ⇌ NAD + Tetrahydrofolate | cytosol | 1.5.1.3 | srq:SR187_5205 | -
Formate--Tetrahydrofolate Ligase | ATP + Formate + Tetrahydrofolate ⇌ ADP + Phosphate + 10-Formyltetrahydrofolate | cytosol | 6.3.4.3 | ssk:SSUD12_1114 | -